A KEGG organism pathway
Organism: Limosilactobacillus panis (Prokaryotes > Bacteria > Bacilli > Limosilactobacillus)
Derived from the reference map by orthology, which does not show that the pathway is active here.

[Genes]
KZE55_02505: NAD(P)/FAD-dependent oxidoreductase [K03885; EC 1.6.5.9]
KZE55_02475: cytochrome ubiquinol oxidase subunit I [K00425; EC 7.1.1.7]
cydB (KZE55_02480): cytochrome d ubiquinol oxidase subunit II [K00426; EC 7.1.1.7]
atpA (KZE55_03370): F0F1 ATP synthase subunit alpha [K02111; EC 7.1.2.2, 7.2.2.1]
atpD (KZE55_03380): F0F1 ATP synthase subunit beta [K02112; EC 7.1.2.2, 7.2.2.1]
KZE55_03375: F0F1 ATP synthase subunit gamma [K02115]
KZE55_03365: F0F1 ATP synthase subunit delta [K02113]
KZE55_03385: F0F1 ATP synthase subunit epsilon [K02114]
atpB (KZE55_03350): F0F1 ATP synthase subunit A [K02108]
atpF (KZE55_03360): F0F1 ATP synthase subunit B [K02109]
atpE (KZE55_03355): F0F1 ATP synthase subunit C [K02110]
KZE55_05185: manganese-dependent inorganic pyrophosphatase [K15986; EC 3.6.1.1]
KZE55_02615: RNA degradosome polyphosphate kinase [K00937; EC 2.7.4.1]

Name of this pathway: Oxidative phosphorylation - Limosilactobacillus panis
KEGG pathway lpas00190
Class: Metabolism > Energy metabolism

[Modules complete in this genome]
F-type ATPase, prokaryotes and chloroplasts (M00157)
